F8
Organism: Equus caballus

Receptors in cell-cell communication lists:
ASGR1: listed by ConnectomeDB2025; inferred from the human pair; PMID 15946216
ASGR2: listed by ConnectomeDB2025; inferred from the human pair; PMID 15946216, 34407556
LDLR: listed by ConnectomeDB2025; inferred from the human pair; PMID 15840700
LRP1: listed by ConnectomeDB2025; inferred from the human pair; PMID 12522143